Organism: Chenopodium quinoa
Source: MapMan bin assignment (PLAZA 5.0)

Factor (1):
- LOC110698589 (protein CHROMATIN REMODELING 25-like)

Factor (2):
AUR62000629 LOC110701396

MapMan bin: Chromatin organisation > nucleosome remodeling > other chromatin remodeling activities > Rad54-like group
Identifier: 12.4.8.1
Parent bin: Chromatin organisation > nucleosome remodeling > other chromatin remodeling activities
Child terms with annotated genes: Chromatin organisation > nucleosome remodeling > other chromatin remodeling activities > Rad54-like group > chromatin remodeling factor (RAD54) (1); Chromatin organisation > nucleosome remodeling > other chromatin remodeling activities > Rad54-like group > chromatin remodeling factor (ATRX) (2)
